Organism: Coprobacillus cateniformis. Proteins placed by automatic annotation (unreviewed entries).

Member: phosphate propanoyltransferase (EC 2.3.1.222). Genes: HMPREF9488_03450 (E7GFA7)
  propanoyl-CoA + phosphate = propanoyl phosphate + CoA [RHEA:28046]

Pathway: 1,2-propanediol degradation (polyol metabolism) in Coprobacillus cateniformis.
